A KEGG organism pathway
Organism: Corynebacterium atypicum (Prokaryotes > Bacteria > Actinomycetota > Corynebacterium)
Genes are placed on KEGG's reference pathway by orthology. The organism may not use every step.

Reaction sequence 1
Step 1: Pyruvate + Thiamin diphosphate => 2-(alpha-Hydroxyethyl)thiamine diphosphate. Pyruvate + Thiamin diphosphate <=> 2-(alpha-Hydroxyethyl)thiamine diphosphate + CO2 (R00014, EC 1.2.4.1). Catalysed by pyruvate dehydrogenase E1 component: CATYP_07670.
Step 2: 2-(alpha-Hydroxyethyl)thiamine diphosphate + Enzyme N6-(lipoyl)lysine <=> [Dihydrolipoyllysine-residue acetyltransferase] S-acetyldihydrolipoyllysine + Thiamin diphosphate (R03270, EC 1.2.4.1). Catalysed by pyruvate dehydrogenase E1 component: CATYP_07670.
Step 3: [Dihydrolipoyllysine-residue acetyltransferase] S-acetyldihydrolipoyllysine => Acetyl-CoA + Enzyme N6-(dihydrolipoyl)lysine. Acetyl-CoA + Enzyme N6-(dihydrolipoyl)lysine <=> CoA + [Dihydrolipoyllysine-residue acetyltransferase] S-acetyldihydrolipoyllysine (R02569, EC 2.3.1.12). Catalysed by pyruvate dehydrogenase E2 component (dihydrolipoyllysine-residue acetyltransferase): CATYP_07520.
Alternative to steps 1-3: Pyruvate => Acetyl-CoA. Pyruvate + CoA + NAD+ <=> Acetyl-CoA + CO2 + NADH + H+ (R00209, EC 1.2.1.104). Catalysed by pyruvate dehydrogenase E1 component: CATYP_07670; dihydrolipoyl dehydrogenase: CATYP_01495; pyruvate dehydrogenase E2 component (dihydrolipoyllysine-residue acetyltransferase): CATYP_07520.
Step 4: Enzyme N6-(dihydrolipoyl)lysine <=> Enzyme N6-(lipoyl)lysine. Enzyme N6-(dihydrolipoyl)lysine + NAD+ <=> Enzyme N6-(lipoyl)lysine + NADH + H+ (R07618, EC 1.8.1.4). Catalysed by dihydrolipoyl dehydrogenase: CATYP_01495.

Reaction sequence 2
Step 1: Octanoyl-[acp] => [Lipoyl-carrier protein E2]-N6-octanoyl-L-lysine. Octanoyl-[acp] + Lipoyl-carrier protein E2 <=> [Lipoyl-carrier protein E2]-N6-octanoyl-L-lysine + Acyl-carrier protein (R12427, EC 2.3.1.181). Catalysed by lipoyl(octanoyl) transferase: CATYP_07540.
Step 2: [Lipoyl-carrier protein E2]-N6-octanoyl-L-lysine => Enzyme N6-(dihydrolipoyl)lysine. [Lipoyl-carrier protein E2]-N6-octanoyl-L-lysine + [Fe-S] cluster scaffold protein carrying a [4Fe-4S]2+ cluster + 2 S-Adenosyl-L-methionine + 2 Reduced [2Fe-2S] ferredoxin + 8 H+ <=> Enzyme N6-(dihydrolipoyl)lysine + [Fe-S] cluster scaffold protein + 2 Hydrogen sulfide + 4 Fe2+ + 2 L-Methionine + 2 5'-Deoxyadenosine + 2 Oxidized [2Fe-2S] ferredoxin (R12423, EC 2.8.1.8). Catalysed by lipoyl synthase: CATYP_07545.
Step 3: From the substrate of step 1: Octanoyl-[acp] => [Glycine cleavage system H]-N6-octanoyl-L-lysine. Octanoyl-[acp] + Glycine cleavage system H <=> [Glycine cleavage system H]-N6-octanoyl-L-lysine + Acyl-carrier protein (R12428, EC 2.3.1.181). Catalysed by lipoyl(octanoyl) transferase: CATYP_07540.
Step 4: [Glycine cleavage system H]-N6-octanoyl-L-lysine => Dihydrolipoylprotein. [Glycine cleavage system H]-N6-octanoyl-L-lysine + [Fe-S] cluster scaffold protein carrying a [4Fe-4S]2+ cluster + 2 S-Adenosyl-L-methionine + 2 Reduced [2Fe-2S] ferredoxin + 8 H+ <=> Dihydrolipoylprotein + [Fe-S] cluster scaffold protein + 2 Hydrogen sulfide + 4 Fe2+ + 2 L-Methionine + 2 5'-Deoxyadenosine + 2 Oxidized [2Fe-2S] ferredoxin (R12424, EC 2.8.1.8). Catalysed by lipoyl synthase: CATYP_07545.

Reaction sequence 3 (genes listed for only part of it)
Step 1: Glycine + Lipoylprotein => [Protein]-S8-aminomethyldihydrolipoyllysine + CO2. Reaction R03425. No gene is listed for this step.
Step 2: [Protein]-S8-aminomethyldihydrolipoyllysine + Tetrahydrofolate <=> Dihydrolipoylprotein + 5,10-Methylenetetrahydrofolate + Ammonia (R04125, EC 2.1.2.10). Catalysed by glycine cleavage system T protein (aminomethyltransferase): CATYP_07530.
Step 3: Dihydrolipoylprotein <=> Lipoylprotein. Dihydrolipoylprotein + NAD+ <=> Lipoylprotein + NADH + H+ (R03815, EC 1.8.1.4). Catalysed by dihydrolipoyl dehydrogenase: CATYP_01495.
Step 4: From the substrate of step 2: Glycine + Tetrahydrofolate => Ammonia + 5,10-Methylenetetrahydrofolate. Glycine + Tetrahydrofolate + NAD+ <=> 5,10-Methylenetetrahydrofolate + Ammonia + CO2 + NADH + H+ (R01221, EC 1.4.1.27). Catalysed by dihydrolipoyl dehydrogenase: CATYP_01495; glycine cleavage system T protein (aminomethyltransferase): CATYP_07530; glycine cleavage system H protein: CATYP_07535.

Further reactions
(R)-Lipoate => Lipoyl-AMP. ATP + (R)-Lipoate <=> Diphosphate + Lipoyl-AMP (R07770, EC 6.3.1.20). Catalysed by lipoate---protein ligase: CATYP_06955.
Octanoic acid => [Lipoyl-carrier protein E2]-N6-octanoyl-L-lysine. ATP + Octanoic acid + Lipoyl-carrier protein E2 <=> [Lipoyl-carrier protein E2]-N6-octanoyl-L-lysine + AMP + Diphosphate (R12429, EC 6.3.1.20). Catalysed by lipoate---protein ligase: CATYP_06955.
(R)-Lipoate => Lipoylprotein. ATP + (R)-Lipoate + Glycine cleavage system H <=> Lipoylprotein + AMP + Diphosphate (R12433, EC 6.3.1.20). Catalysed by lipoate---protein ligase: CATYP_06955.
Dihydrolipoate => Dihydrolipoyl-AMP. ATP + Dihydrolipoate <=> Dihydrolipoyl-AMP + Diphosphate (R12434). Catalysed by lipoate---protein ligase: CATYP_06955.
(R)-Lipoate => Enzyme N6-(lipoyl)lysine. ATP + (R)-Lipoate + Lipoyl-carrier protein E2 <=> Enzyme N6-(lipoyl)lysine + AMP + Diphosphate (R12449, EC 6.3.1.20). Catalysed by lipoate---protein ligase: CATYP_06955.

The pathway described above: Lipoic acid metabolism - Corynebacterium atypicum
KEGG pathway cax00785
Class: Metabolism > Metabolism of cofactors and vitamins

Modules complete in this genome
Pyruvate oxidation, pyruvate => acetyl-CoA (M00307)
Lipoic acid biosynthesis, plants and bacteria, octanoyl-ACP => dihydrolipoyl-E2/H (M00881)
